Organism: Ptilonorhynchus violaceus. Proteins placed by automatic annotation (unreviewed entries).

Sub-pathway: hypotaurine from L-cysteine
Step 1 of 2: cysteine dioxygenase (EC 1.13.11.20). Genes: Cdo1 (PTIVIO_R08806, A0A7K6BM47)
  L-cysteine + O2 = 3-sulfino-L-alanine + H(+) [RHEA:20441]

Pathway: taurine biosynthesis (organosulfur biosynthesis) in Ptilonorhynchus violaceus.
